Organism: Pandoraea oxalativorans. Proteins placed by automatic annotation (unreviewed entries).

Sub-pathway: 2-oxobutanoate from L-threonine
Step 1 of 1: threonine ammonia-lyase (EC 4.3.1.19). Genes: ilvA (MB84_08735, A0A0E3U6I0)
  L-threonine = 2-oxobutanoate + NH4(+) [RHEA:22108]

Sub-pathway: L-isoleucine from 2-oxobutanoate
Step 1 of 4: acetolactate synthase (EC 2.2.1.6). Genes: MB84_18115 (A0A0E3YCC1), MB84_19470 (A0A0E3YEC7), MB84_19475 (A0A0E3YFM9)
  2 pyruvate + H(+) = (2S)-2-acetolactate + CO2 [RHEA:25249]
Step 2 of 4: ketol-acid reductoisomerase (NADP(+)) (EC 1.1.1.86); ketol-acid reductoisomerase [NAD(P)(+)] (EC 1.1.1.383). Genes: ilvC (MB84_19465, A0A0E3YCP3)
  (2R)-2,3-dihydroxy-3-methylbutanoate + NADP(+) = (2S)-2-acetolactate + NADPH + H(+) [RHEA:22068]
  (2R,3R)-2,3-dihydroxy-3-methylpentanoate + NADP(+) = (S)-2-ethyl-2-hydroxy-3-oxobutanoate + NADPH + H(+) [RHEA:13493]
Step 3 of 4: dihydroxy-acid dehydratase (EC 4.2.1.9). Genes: ilvD (MB84_10675, A0A0E3U6U3), ilvD (MB84_20520, A0A0E3YF57)
  (2R)-2,3-dihydroxy-3-methylbutanoate = 3-methyl-2-oxobutanoate + H2O [RHEA:24809]
  (2R,3R)-2,3-dihydroxy-3-methylpentanoate = (S)-3-methyl-2-oxopentanoate + H2O [RHEA:27694]
Step 3 of 4: dihydroxy-acid dehydratase (EC 4.2.1.9). Genes: ilvD (MB84_10680, A0A0E3U693)
  (2R,3R)-2,3-dihydroxy-3-methylpentanoate = (S)-3-methyl-2-oxopentanoate + H2O [RHEA:27694]
  (2R)-2,3-dihydroxy-3-methylbutanoate = 3-methyl-2-oxobutanoate + H2O [RHEA:24809]
Step 4 of 4: branched-chain-amino-acid transaminase (EC 2.6.1.42). Genes: MB84_07800 (A0A0E3YBR8)
  L-isoleucine + 2-oxoglutarate = (S)-3-methyl-2-oxopentanoate + L-glutamate [RHEA:24801]
  L-leucine + 2-oxoglutarate = 4-methyl-2-oxopentanoate + L-glutamate [RHEA:18321]
  L-valine + 2-oxoglutarate = 3-methyl-2-oxobutanoate + L-glutamate [RHEA:24813]

Pathway: L-isoleucine biosynthesis (amino-acid biosynthesis) in Pandoraea oxalativorans.
